Organism: Ureibacillus yapensis. Proteins placed by automatic annotation (unreviewed entries).

Member: preQ1 synthase (EC 1.7.1.13). Genes: queF (D1B33_12260, A0A396S5U7)
  7-aminomethyl-7-carbaguanine + 2 NADP(+) = 7-cyano-7-carbaguanine + 2 NADPH + 3 H(+) [RHEA:13409]
Member: tRNA-guanosine(34) preQ1 transglycosylase (EC 2.4.2.29). Genes: tgt (D1B33_07240, A0A396SC31)
  7-aminomethyl-7-carbaguanine + guanosine(34) in tRNA = 7-aminomethyl-7-carbaguanosine(34) in tRNA + guanine [RHEA:24104]
Member: S-adenosylmethionine:tRNA ribosyltransferase-isomerase (EC 2.4.99.17). Genes: queA (D1B33_07245, A0A396SC44)
  7-aminomethyl-7-carbaguanosine(34) in tRNA + S-adenosyl-L-methionine = epoxyqueuosine(34) in tRNA + adenine + L-methionine + 2 H(+) [RHEA:32155]

Pathway: tRNA-queuosine biosynthesis (trna modification) in Ureibacillus yapensis.
